# Nutrient uptake > phosphorus assimilation > phosphate homeostasis > E3 ubiquitin ligase (NLA)

Organism: Elaeis guineensis
Source: MapMan bin assignment (PLAZA 5.0)

Genes assigned to this bin (3):
- p5.00_sc00184_p0029
- p5.00_sc00070_p0095
- p5.00_sc00025_p0017

Identifier: 25.3.3.2
Parent bin: Nutrient uptake > phosphorus assimilation > phosphate homeostasis
